Glutamine biosynthesis in Curtobacterium flaccumfaciens pv. flaccumfaciens BRIP 70614

Genome GCF_017909455.1 (Actinomycetota); 5 of 6 orthologous groups present.

- GlnA, Glutamine synthetase (COG0174; EC 6.3.1.2): JG550_RS08410 (WP_027465449.1, 445 aa), JG550_RS08435 (WP_027465453.1, 474 aa)
- GltB1, Glutamate synthase domain 1 (COG0067; EC 1.4.1.13): JG550_RS09940 (WP_071403980.1, 1505 aa), JG550_RS14385 (WP_209131541.1, 1856 aa)
- GltB2, Glutamate synthase domain 2 (COG0069; EC 1.4.1.13): JG550_RS09940 (WP_071403980.1, 1505 aa), JG550_RS14385 (WP_209131541.1, 1856 aa), JG550_RS16300 (WP_027466694.1, 372 aa)
- GltB3, Glutamate synthase domain 3 (COG0070; EC 1.4.1.13): JG550_RS09940 (WP_071403980.1, 1505 aa), JG550_RS14385 (WP_209131541.1, 1856 aa)
- GltD, NADPH-dependent glutamate synthase small chain (COG0493; EC 1.4.1.13): JG550_RS09935 (WP_111023053.1, 485 aa), JG550_RS11000 (WP_209131805.1, 711 aa), JG550_RS12470 (WP_110863405.1, 457 aa)
Not found in this genome: GdhA (COG0334)
